One subsystem of AGORA2 Bacteroides salanitronis DSM 18170, a genome-scale metabolic model of Bacteroides salanitronis DSM 18170, version 2.01: 11 reactions and 10 genes.

1. 3-deoxy-D-arabino-heptulosonate 7-phosphate synthetase, EC 4.1.2.15
   D-Erythrose 4-phosphate + H2O + Phosphoenolpyruvate => 2-Dehydro-3-deoxy-D-arabino-heptonate 7-phosphate + phosphate  (cytosol)
   Genes: BACSA_RS14650 and unknown genes

2. 3-dehydroquinate synthase, EC 4.2.3.4
   2-Dehydro-3-deoxy-D-arabino-heptonate 7-phosphate => 3-Dehydroquinate + phosphate  (cytosol)
   Genes: BACSA_RS09030

3. 3-dehydroquinate dehydratase, irreversible, EC 4.2.1.10
   3-Dehydroquinate => 3-Dehydroshikimate + H2O  (cytosol)
   Genes: BACSA_RS12305

4. shikimate dehydrogenase, EC 1.1.1.25
   3-Dehydroshikimate + H+ + NADPH <=> NADP+ + Shikimate  (cytosol)
   Genes: BACSA_RS00735

5. shikimate kinase, EC 2.7.1.71
   ATP + Shikimate => ADP + H+ + Shikimate 5-phosphate  (cytosol)
   Genes: BACSA_RS15270

6. 3-phosphoshikimate 1-carboxyvinyltransferase, EC 2.5.1.19
   Phosphoenolpyruvate + Shikimate 5-phosphate <=> 5-O-(1-Carboxyvinyl)-3-phosphoshikimate + phosphate  (cytosol)
   Genes: BACSA_RS16975

7. chorismate synthase, EC 4.2.3.5
   5-O-(1-Carboxyvinyl)-3-phosphoshikimate => chorismate + phosphate  (cytosol)
   Genes: BACSA_RS00715

8. chorismate mutase, EC 5.4.99.5
   chorismate => Prephenate  (cytosol)

9. L-arogenate:2-oxoglutarate aminotransferase, EC 2.6.1.57
   L-Arogenate + Oxaloacetate <=> L-aspartate + Prephenate  (cytosol)
   Genes: BACSA_RS14655

10. prephenate dehydratase, EC 4.2.1.51
   H+ + Prephenate => CO2 + H2O + keto-phenylpyruvate  (cytosol)
   Genes: BACSA_RS14660

11. Phenylalanine Transaminase, EC 2.6.1.1, 2.6.1.42, 2.6.1.5, 2.6.1.57, 2.6.1.58, 2.6.1.9
   2-Oxoglutarate + L-phenylalanine <=> L-glutamate + keto-phenylpyruvate  (cytosol)
   Genes: BACSA_RS14655 or (unknown gene and BACSA_RS07720)

Subsystem: Phenylalanine metabolism